L-serine biosynthesis in Methanosphaerula palustris E1-9c

Class: Amino-acid biosynthesis. Proteins placed by automatic annotation (unreviewed entries).

Sub-pathway: L-serine from 3-phospho-D-glycerate
Step 1 of 3: phosphoglycerate dehydrogenase (EC 1.1.1.95). Genes: Mpal_0439 (B8GKD0)
  (2R)-3-phosphoglycerate + NAD(+) = 3-phosphooxypyruvate + NADH + H(+) [RHEA:12641]
